Organism: Homo sapiens

Predicted complexes listed under this subunit:
[this subunit], OTUD7A [hu.MAP3]

Subunit: OTUD7B